Organism: Desulforamulus hydrothermalis Lam5 = DSM 18033. Proteins placed by automatic annotation (unreviewed entries).

Other members. Genes: yeiP (DESHY_60072, K8E0E4)

Pathway: polypeptide chain elongation (protein biosynthesis) in Desulforamulus hydrothermalis Lam5 = DSM 18033.
